Organism: Pelagovum pacificum. Proteins placed by automatic annotation (unreviewed entries).

Sub-pathway: 1-deoxy-D-xylulose 5-phosphate from D-glyceraldehyde 3-phosphate and pyruvate
Step 1 of 1: 1-deoxy-D-xylulose-5-phosphate synthase (EC 2.2.1.7). Genes: dxs (FHY64_11380, A0A5C5GGX9)
  D-glyceraldehyde 3-phosphate + pyruvate + H(+) = 1-deoxy-D-xylulose 5-phosphate + CO2 [RHEA:12605]

Pathway: 1-deoxy-D-xylulose 5-phosphate biosynthesis (metabolic intermediate biosynthesis) in Pelagovum pacificum.
